MapMan bin: External stimuli response > pathogen > effector-triggered immunity (ETI) network > EDS1-PAD4/SAG101 signalling heterodimers > component SAG101
Species: Sequoiadendron giganteum
Database: MapMan bin assignment (PLAZA 5.0)
Identifier: 26.9.2.4.3
Parent bin: External stimuli response > pathogen > effector-triggered immunity (ETI) network > EDS1-PAD4/SAG101 signalling heterodimers

Genes assigned to this bin (1):
- SEGI_39989
